Organism: Fluoribacter dumoffii. Proteins placed by automatic annotation (unreviewed entries).

Member: anhydro-N-acetylmuramic acid kinase (EC 2.7.1.170). Genes: anmK (NCTC11370_01662, A0A377GA49)
  1,6-anhydro-N-acetyl-beta-muramate + ATP + H2O = N-acetyl-D-muramate 6-phosphate + ADP + H(+) [RHEA:24952]

Pathway: 1,6-anhydro-N-acetylmuramate degradation (amino-sugar metabolism) in Fluoribacter dumoffii.
